Mycolic acid biosynthesis in Gordonia phthalatica

Class: Lipid metabolism. Proteins placed by automatic annotation (unreviewed entries).

Member: enoyl-[acyl-carrier-protein] reductase (NADH) (EC 1.3.1.9). Genes: ACH46_10285 (A0A0N9N3C2)
  a 2,3-saturated acyl-[ACP] + NAD(+) = a (2E)-enoyl-[ACP] + NADH + H(+) [RHEA:10240]
  a 2,3-saturated acyl-CoA + NAD(+) = a (2E)-enoyl-CoA + NADH + H(+) [RHEA:18177]
Other members. Genes: ACH46_13020 (A0A0N9MS01)
